Carbohydrate-active enzymes of one genome, by CAZy family (locus or protein name [GenBank protein]).
Glycoside Hydrolases (GH) in 4 proteins; GlycosylTransferases (GT) in 12 proteins; Carbohydrate Esterases (CE) in 3 proteins; Carbohydrate-Binding Modules (CBM) in 1 proteins

GH25
  AAGG43_15195 [XBO87820.1]
GH126
  AAGG43_03155 [XBO89218.1]
GH170
  AAGG43_24715 [XBO88730.1]
  AAGG43_24895 [XBO90418.1]
GT2
  AAGG43_02925 (fragment) [XBO89188.1]
  AAGG43_20640 [XBO88306.1]
  AAGG43_02920 (fragment) [XBO89187.1]
GT2+GT2
  AAGG43_26505 [XBO88871.1]
GT4
  AAGG43_02890 (fragment) [XBO90255.1]
  AAGG43_20930 (BshA) [XBO88334.1]
  AAGG43_02895 (fragment) [XBO89182.1]
  AAGG43_02900 (fragment) [XBO89183.1]
GT26
  AAGG43_14940 [XBO87797.1]
GT51
  AAGG43_20845 (fragment) [XBO88325.1]
GT119
  AAGG43_09980 (SpovE) [XBO89878.1]
GTnc
  AAGG43_02905 (fragment) [XBO89184.1]
CE4
  AAGG43_11500 (PdaB) [XBO90012.1]
  AAGG43_19515 [XBO90381.1]
CE14
  AAGG43_20935 (Bshb1) [XBO88335.1]
CBM50
  AAGG43_06880 (SpoviD) [XBO89569.1]

Together, these records describe Bacillus paranthracis PS03079.